Propanoyl-CoA degradation in Aurantiacibacter marinus

Class: Metabolic intermediate metabolism. Proteins placed by automatic annotation (unreviewed entries).

Sub-pathway: succinyl-CoA from propanoyl-CoA
Step 1 of 3: propionyl-CoA carboxylase (EC 6.4.1.3). Genes: AAV99_05705 (A0A0H0XSK7)
  propanoyl-CoA + hydrogencarbonate + ATP = (S)-methylmalonyl-CoA + ADP + phosphate + H(+) [RHEA:23720]
